Pathway: Pentose phosphate pathway - Staphylococcus kloosii
KEGG pathway skl00030
Organism: Staphylococcus kloosii (Prokaryotes > Bacteria > Bacilli > Staphylococcus)
Projected from a reference pathway through KEGG orthologs, so not all of it need apply to this organism.
Class: Metabolism > Carbohydrate metabolism

Pentose phosphate pathway (Pentose phosphate cycle) (module M00004, complete in this genome)
1) beta-D-Glucose 6-phosphate => D-Glucono-1,5-lactone 6-phosphate. beta-D-Glucose 6-phosphate + NADP+ <=> D-Glucono-1,5-lactone 6-phosphate + NADPH + H+ (R02736, EC 1.1.1.363, 1.1.1.49). Catalysed by glucose-6-phosphate 1-dehydrogenase: C7J89_08340. Alternatively: beta-D-Glucose 6-phosphate + NAD+ <=> D-Glucono-1,5-lactone 6-phosphate + NADH + H+ (R10907, EC 1.1.1.363). Catalysed by glucose-6-phosphate 1-dehydrogenase: C7J89_08340.
2) D-Glucono-1,5-lactone 6-phosphate => 6-Phospho-D-gluconate. D-Glucono-1,5-lactone 6-phosphate + H2O <=> 6-Phospho-D-gluconate (R02035, EC 3.1.1.31). Catalysed by 6-phosphogluconolactonase: C7J89_05890.
3) 6-Phospho-D-gluconate => D-Ribulose 5-phosphate. 6-Phospho-D-gluconate + NADP+ <=> D-Ribulose 5-phosphate + CO2 + NADPH + H+ (R01528, EC 1.1.1.44). Catalysed by 6-phosphogluconate dehydrogenase: C7J89_08320. Alternatively: 6-Phospho-D-gluconate + NAD+ <=> D-Ribulose 5-phosphate + CO2 + NADH + H+ (R10221, EC 1.1.1.343). Catalysed by 6-phosphogluconate dehydrogenase: C7J89_08320.
4) D-Ribulose 5-phosphate <=> D-Xylulose 5-phosphate (R01529, EC 5.1.3.1). Catalysed by ribulose-phosphate 3-epimerase: C7J89_09725.
5) From the product of step 3: D-Ribulose 5-phosphate <=> D-Ribose 5-phosphate. D-Ribose 5-phosphate <=> D-Ribulose 5-phosphate (R01056, EC 5.3.1.6). Catalysed by ribose 5-phosphate isomerase A: C7J89_04410; ribose 5-phosphate isomerase B: rpiB (C7J89_04200).
6) D-Ribose 5-phosphate + D-Xylulose 5-phosphate <=> Sedoheptulose 7-phosphate + D-Glyceraldehyde 3-phosphate. Sedoheptulose 7-phosphate + D-Glyceraldehyde 3-phosphate <=> D-Ribose 5-phosphate + D-Xylulose 5-phosphate (R01641, EC 2.2.1.1). Catalysed by transketolase: tkt (C7J89_09110).
7) Sedoheptulose 7-phosphate + D-Glyceraldehyde 3-phosphate <=> D-Erythrose 4-phosphate + D-Fructose 6-phosphate (R08575, EC 2.2.1.2). Catalysed by transaldolase: C7J89_07030.
8) D-Erythrose 4-phosphate + D-Xylulose 5-phosphate <=> D-Fructose 6-phosphate + D-Glyceraldehyde 3-phosphate. D-Fructose 6-phosphate + D-Glyceraldehyde 3-phosphate <=> D-Erythrose 4-phosphate + D-Xylulose 5-phosphate (R01067, EC 2.2.1.1). Catalysed by transketolase: tkt.
9) D-Fructose 6-phosphate <=> alpha-D-Glucose 6-phosphate. alpha-D-Glucose 6-phosphate <=> D-Fructose 6-phosphate (R13199, EC 5.3.1.9). Catalysed by glucose-6-phosphate isomerase: C7J89_11145.
10) alpha-D-Glucose 6-phosphate <=> beta-D-Glucose 6-phosphate (R02739, EC 5.3.1.9). Catalysed by glucose-6-phosphate isomerase: C7J89_11145.

Formaldehyde assimilation, ribulose monophosphate pathway (module M00345, complete in this genome)
1) D-Ribulose 5-phosphate + Formaldehyde <=> D-arabino-Hex-3-ulose 6-phosphate (R05338, EC 4.1.2.43). Catalysed by 3-hexulose-6-phosphate synthase: hxlA (C7J89_12605).
2) D-arabino-Hex-3-ulose 6-phosphate <=> D-Fructose 6-phosphate (R05339, EC 5.3.1.27). Catalysed by 6-phospho-3-hexuloisomerase: hxlB (C7J89_12600).
3) D-Fructose 6-phosphate => D-Fructose 1,6-bisphosphate. ATP + D-Fructose 6-phosphate <=> ADP + D-Fructose 1,6-bisphosphate (R00756, EC 2.7.1.11). Catalysed by 6-phosphofructokinase 1: pfkA (C7J89_07435).
4) D-Fructose 1,6-bisphosphate <=> D-Glyceraldehyde 3-phosphate. D-Fructose 1,6-bisphosphate <=> Glycerone phosphate + D-Glyceraldehyde 3-phosphate (R01068, EC 4.1.2.13). Catalysed by fructose-bisphosphate aldolase, class I: C7J89_02980; fructose-bisphosphate aldolase, class II: fba (C7J89_05350).

Further reactions
2-Dehydro-3-deoxy-6-phospho-D-gluconate <=> D-Glyceraldehyde 3-phosphate + Pyruvate (R05605, EC 4.1.2.14). Catalysed by 2-dehydro-3-deoxyphosphogluconate aldolase / (4S)-4-hydroxy-2-oxoglutarate aldolase: C7J89_12835.
D-Ribose 5-phosphate <=> 5-Phospho-alpha-D-ribose 1-diphosphate. ATP + D-Ribose 5-phosphate <=> AMP + 5-Phospho-alpha-D-ribose 1-diphosphate (R01049, EC 2.7.6.1). Catalysed by ribose-phosphate pyrophosphokinase: C7J89_00150.
2-Dehydro-3-deoxy-D-gluconate => 2-Dehydro-3-deoxy-6-phospho-D-gluconate. ATP + 2-Dehydro-3-deoxy-D-gluconate <=> ADP + 2-Dehydro-3-deoxy-6-phospho-D-gluconate (R01541, EC 2.7.1.45). Catalysed by 2-dehydro-3-deoxygluconokinase: C7J89_12830.
D-Fructose 1,6-bisphosphate => D-Fructose 6-phosphate. D-Fructose 1,6-bisphosphate + H2O <=> D-Fructose 6-phosphate + Orthophosphate (R00762, EC 3.1.3.11). Catalysed by fructose-1,6-bisphosphatase III: C7J89_03735.
alpha-D-Glucose 6-phosphate <=> beta-D-Fructose 6-phosphate (R02740, EC 5.3.1.9). Catalysed by glucose-6-phosphate isomerase: C7J89_11145.
D-Gluconic acid => 6-Phospho-D-gluconate. ATP + D-Gluconic acid <=> ADP + 6-Phospho-D-gluconate (R01737, EC 2.7.1.12). Catalysed by gluconokinase: gntK (C7J89_03800).
D-Ribose <=> D-Ribose 5-phosphate. ATP + D-Ribose <=> ADP + D-Ribose 5-phosphate (R01051, EC 2.7.1.15). Catalysed by ribokinase: rbsK (C7J89_01915), rbsK (C7J89_05265).
alpha-D-Ribose 1-phosphate <=> D-Ribose 5-phosphate (R01057, EC 5.4.2.2, 5.4.2.7). Catalysed by phosphoglucomutase: C7J89_02290, C7J89_10445; phosphopentomutase: deoB (C7J89_05290).
beta-D-Glucose <=> D-Glucono-1,5-lactone. beta-D-Glucose + NAD+ <=> D-Glucono-1,5-lactone + NADH + H+ (R01520, EC 1.1.1.47). Catalysed by glucose 1-dehydrogenase: C7J89_04795.
beta-D-Glucose <=> D-Glucono-1,5-lactone. beta-D-Glucose + NADP+ <=> D-Glucono-1,5-lactone + NADPH + H+ (R01521, EC 1.1.1.47). Catalysed by glucose 1-dehydrogenase: C7J89_04795.
2-Deoxy-D-ribose 1-phosphate <=> 2-Deoxy-D-ribose 5-phosphate (R02749, EC 5.4.2.7). Catalysed by phosphopentomutase: deoB.
2-Deoxy-D-ribose 5-phosphate <=> D-Glyceraldehyde 3-phosphate. 2-Deoxy-D-ribose 5-phosphate <=> D-Glyceraldehyde 3-phosphate + Acetaldehyde (R01066, EC 4.1.2.4). Catalysed by deoxyribose-phosphate aldolase: deoC (C7J89_05280).
Deoxyribose <=> 2-Deoxy-D-ribose 5-phosphate. 2-Deoxy-D-ribose 5-phosphate + ADP <=> Deoxyribose + ATP (R02750, EC 2.7.1.15). Catalysed by ribokinase: rbsK.

Modules complete in this genome
Formaldehyde assimilation, ribulose monophosphate pathway (M00345)
Pentose phosphate pathway (Pentose phosphate cycle) (M00004)
PRPP biosynthesis, ribose-5P => PRPP (M00005)
Pentose phosphate pathway, oxidative phase, glucose-6P => ribulose-5P (M00006)
Pentose phosphate pathway, non-oxidative phase, fructose-6P => ribose-5P (M00007)
Pentose phosphate pathway, archaea, fructose-6P => ribose-5P (M00580)
